Fatty acid activation in Arthrobacter nitrophenolicus SJCon
Subsystem of EMBL GEMs Arthrobacter nitrophenolicus SJCon, a genome-scale metabolic model of Arthrobacter nitrophenolicus SJCon. It holds 3 reactions and 2 genes.
The model file names no subsystems; reactions are grouped by the subsystem or pathway that their identifiers have in BiGG, VMH, KEGG or MetaCyc, so a group may be only a fragment of its pathway.

reaction | equation | compartment | EC | gene rule | PMID
FACOAL160: Fatty acid  CoA ligase  hexadecanoate | ATP + Coenzyme A + Hexadecanoate (n-C16:0) → AMP + Palmitoyl-CoA (n-C16:0CoA) + Diphosphate | cytosol | 6.2.1.3 | WP_009357159.1 or WP_009358245.1 | -
FACOAL161: Fatty acid  CoA ligase  hexadecenoate | ATP + Coenzyme A + Hexadecenoate (n-C16:1) → AMP + Hexadecenoyl-CoA (n-C16:1CoA) + Diphosphate | cytosol | - | WP_009357159.1 or WP_009358245.1 | -
FACOAL181: Fatty acid  CoA ligase  octadecenoate | ATP + Coenzyme A + Octadecenoate (n-C18:1) → AMP + Octadecenoyl-CoA (n-C18:1CoA) + Diphosphate | cytosol | - | WP_009357159.1 or WP_009358245.1 | -